pyruvate decarboxylation to acetyl CoA

Organism: Zea mays NC350
Source: MaizeGDB_E2P2_NC350 E2P2 pathway table (computationally predicted pathway/genome database)

Steps:
1. coenzyme A + a [pyruvate dehydrogenase E2 protein] N6-S-acetyldihydrolipoyl-L-lysine => acetyl-CoA + a [pyruvate dehydrogenase E2 protein] N6-dihydrolipoyl-L-lysine (EC 2.3.1.12; RXN0-1133)
   enzyme: dihydrolipoyllysine-residue acetyltransferase, encoded by Zm00036ab042920, Zm00036ab063440, Zm00036ab142770, Zm00036ab185030, Zm00036ab208440, Zm00036ab210720, Zm00036ab246070, Zm00036ab293330, Zm00036ab322130, Zm00036ab420730
   follows step 3
2. a [pyruvate dehydrogenase E2 protein] N6-dihydrolipoyl-L-lysine + NAD+ => a [pyruvate dehydrogenase E2 protein] N6-lipoyl-L-lysine + NADH + H+ (EC 1.8.1.4; RXN0-1132)
   enzyme: dihydrolipoyl dehydrogenase, encoded by Zm00036ab134900, Zm00036ab350930, Zm00036ab351220, Zm00036ab355770
3. pyruvate + a [pyruvate dehydrogenase E2 protein] N6-lipoyl-L-lysine + H+ => a [pyruvate dehydrogenase E2 protein] N6-S-acetyldihydrolipoyl-L-lysine + CO2 (EC 1.2.4.1; RXN0-1134)
   enzyme: pyruvate dehydrogenase (acetyl-transferring), encoded by Zm00036ab032790, Zm00036ab037790, Zm00036ab052180, Zm00036ab092100, Zm00036ab105690, Zm00036ab200350, Zm00036ab260210, Zm00036ab327850, Zm00036ab382810

Genes (23): Zm00036ab042920, Zm00036ab063440, Zm00036ab142770, Zm00036ab185030, Zm00036ab208440, Zm00036ab210720, Zm00036ab246070, Zm00036ab293330, Zm00036ab322130, Zm00036ab420730, Zm00036ab134900, Zm00036ab350930, Zm00036ab351220, Zm00036ab355770, Zm00036ab032790, Zm00036ab037790, Zm00036ab052180, Zm00036ab092100, Zm00036ab105690, Zm00036ab200350, Zm00036ab260210, Zm00036ab327850, Zm00036ab382810

Identifier: PYRUVDEHYD-PWY
Synonyms: pyruvate dehydrogenase complex; acetyl-CoA biosynthesis I (pyruvate dehydrogenase complex); pyruvic acid decarboxylation to acetyl CoA; pyruvate dehydrogenase system
Pathway class: Acetyl-CoA Biosynthesis; Carboxylic Acid Degradation
Linked pathways: pyruvate -> Glycolysis; acetyl-CoA -> TCA cycle
Evidence in the reference record: experimental

Summary (from the reference record of this pathway):
General Information: 2-Oxo acid dehydrogenase complexes convert 2-oxo acids to the corresponding acyl-CoA derivatives in an irreversible reaction. Five members of this family are known at present, including the pyruvate dehydrogenase complex, the 2-oxoglutarate dehydrogenase complex, the branched-chain α-keto acid dehydrogenase complex, the glycine dehydrogenase complex, and the acetoin dehydrogenase complex. The 2-oxo acid dehydrogenase complexes share a common structure. They consist of three main components, namely a 2-oxo acid dehydrogenase (E1), a dihydrolipoamide acyltransferase (E2), and dihydrolipoamide dehydrogenase (E3). Plants have two forms of pyruvate dehydrogenase complex, one in the plastid and the other in the mitochondrion. The two complexes have distinct physiological roles. The plastid pyruvate dehydrogenase complex provides the main acetyl-CoA source for de novo fatty acid biosynthesis (fatty acid biosynthesis initiation I). The mitochondrial complex provides acetyl-CoA for the TCA cycle II (plants and fungi) cycle and NADH for oxidative phosphorylation. Both complexes are feedback inhibited by acetyl-CoA and NADH. However the two complexes differ in other aspects of enzyme characteristics. The mitochondrial complex but not the plastid one is regulated by phosphorylation. The plastid complex requires higher Mg2+ concentration and more alkaline pH for maximal enzyme activity [PMID 12631264].
